Organism: Glutamicibacter soli. Proteins placed by automatic annotation (unreviewed entries).

Sub-pathway: chorismate from D-erythrose 4-phosphate and phosphoenolpyruvate
Step 1 of 7: 3-deoxy-7-phosphoheptulonate synthase (EC 2.5.1.54). Genes: C1H84_15480 (A0A365Y9P6)
  D-erythrose 4-phosphate + phosphoenolpyruvate + H2O = 7-phospho-2-dehydro-3-deoxy-D-arabino-heptonate + phosphate [RHEA:14717]
Step 2 of 7: 3-dehydroquinate synthase (EC 4.2.3.4). Genes: aroB (C1H84_00730, A0A365YMD1)
  7-phospho-2-dehydro-3-deoxy-D-arabino-heptonate = 3-dehydroquinate + phosphate [RHEA:21968]
Step 3 of 7: 3-dehydroquinate dehydratase (EC 4.2.1.10). Genes: aroQ (C1H84_11820, A0A365YDJ0)
  3-dehydroquinate = 3-dehydroshikimate + H2O [RHEA:21096]
Step 5 of 7: shikimate kinase (EC 2.7.1.71). Genes: aroK (C1H84_00735, A0A365YN95)
  shikimate + ATP = 3-phosphoshikimate + ADP + H(+) [RHEA:13121]
Step 6 of 7: 3-phosphoshikimate 1-carboxyvinyltransferase (EC 2.5.1.19). Genes: aroA (C1H84_15655, A0A365YBP6)
  3-phosphoshikimate + phosphoenolpyruvate = 5-O-(1-carboxyvinyl)-3-phosphoshikimate + phosphate [RHEA:21256]
Step 7 of 7: chorismate synthase (EC 4.2.3.5). Genes: aroC (C1H84_00740, A0A365YNS9)
  5-O-(1-carboxyvinyl)-3-phosphoshikimate = chorismate + phosphate [RHEA:21020]

Pathway: chorismate biosynthesis (metabolic intermediate biosynthesis) in Glutamicibacter soli.
